One subsystem of 2341080.3 (emmamglass/ProbioticsAndWomensHealth), a genome-scale metabolic model of Mycobacterium pseudokansasii: 19 reactions and 24 genes.
The model file names no subsystems; reactions are grouped by the subsystem or pathway that their identifiers have in BiGG, VMH, KEGG or MetaCyc, so a group may be only a fragment of its pathway.
The model names genes by KEGG entries, such as mli:MULP_03302. These are probably homologs, not this organism's own genes.

1. 4-epimerase, EC 5.1.3.2
   UDP-glucose <-> UDP-galactose  (cytosol)
   Genes: mli:MULP_03302 or mgk:FSB76_29105 or mick:B1A86_00008310 or erf:FIU90_05980 or mkn:MKAN_27430 or dov:DSCO28_22000 or mkn:MKAN_18430 or mkn:MKAN_12610 or sva:SVA_2032 or mkn:MKAN_24285 or mes:Meso_0785 or hah:Halar_1616 or mtu:Rv0806c

2. UDPglucose:alpha-D-galactose-1-phosphate uridylyltransferase, EC 2.7.7.12
   D-Galactose 1-phosphate + UDP-glucose <-> UDP-galactose + Glucose-1-phosphate  (cytosol)
   Genes: mkn:MKAN_18970

3. UDP-D-galactopyranose furanomutase, EC 5.4.99.9
   UDP-galactose <-> UDP-D-galacto-1,4-furanose  (cytosol)
   Genes: mkn:MKAN_14215

4. CTP:D-Tagatose 6-phosphate 1-phosphotransferase, EC 2.7.1.11
   D-Tagatose 6-phosphate + CTP <-> D-Tagatose 1,6-biphosphate + H+ + CDP  (cytosol)
   Genes: mkn:MKAN_04160

5. ITP:D-Tagatose 6-phosphate 1-phosphotransferase, EC 2.7.1.11
   ITP + D-Tagatose 6-phosphate <-> IDP + H+ + D-Tagatose 1,6-biphosphate  (cytosol)
   Genes: mkn:MKAN_04160

6. UTP:D-Tagatose 6-phosphate 1-phosphotransferase, EC 2.7.1.11
   UTP + D-Tagatose 6-phosphate <-> UDP + H+ + D-Tagatose 1,6-biphosphate  (cytosol)
   Genes: mkn:MKAN_04160

7. ATP:D-tagatose-6-phosphate 1-phosphotransferase, EC 2.7.1.11, 2.7.1.144, 2.7.1.56
   ATP + D-Tagatose 6-phosphate <-> ADP + H+ + D-Tagatose 1,6-biphosphate  (cytosol)
   Genes: mkn:MKAN_04160 or mkn:MKAN_23490 or mkn:MKAN_03635

8. Lactose galactohydrolase, EC 3.2.1.108
   beta-Lactose + H2O <-> beta D-Galactose + ALPHA-D-GLUCOSE  (cytosol)
   Genes: alus:STSP2_02529

9. Sucrose Alpha-Glucohydrolase, EC 3.2.1.10, 3.2.1.20, 3.2.1.26
   Sucrose + H2O <-> D-Fructose + ALPHA-D-GLUCOSE  (cytosol)
   Genes: mkn:MKAN_05510 or dco:SAMEA4475696_1400

10. Melibiose Galactohydrolase, EC 3.2.1.22
   Melibiose + H2O <-> alpha-D-Galactose + ALPHA-D-GLUCOSE  (cytosol)
   Genes: kit:CFP65_0498

11. R06070, EC 3.2.1.-, 3.2.1.22
   Melitose + H2O <-> Sucrose + alpha-D-Galactose  (cytosol)
   Genes: kit:CFP65_0498

12. R03634, EC 3.2.1.22
   Stachyose + H2O <-> Melitose + alpha-D-Galactose  (cytosol)
   Genes: kit:CFP65_0498

13. Manninotriose Galactohydrolase, EC 3.2.1.22
   Manninotriose + H2O <-> Galactose + Melibiose  (cytosol)
   Genes: kit:CFP65_0498

14. ATP:D-galactose 1-phosphotransferase, EC 2.7.1.6
   ATP + Galactose <-> ADP + H+ + D-Galactose 1-phosphate  (cytosol)
   Genes: mkn:MKAN_18975

15. Galactosylglycerol Galactohydrolase, EC 3.2.1.22
   Galactosylglycerol + H2O <-> Glycerol + Galactose  (cytosol)
   Genes: kit:CFP65_0498

16. Melibiitol Galactohydrolase, EC 3.2.1.22
   Melibiitol + H2O <-> Galactose + Sorbitol  (cytosol)
   Genes: kit:CFP65_0498

17. Epimelibiose Galactohydrolase, EC 3.2.1.22
   Epimelibiose + H2O <-> D-Mannose + Galactose  (cytosol)
   Genes: kit:CFP65_0498

18. 3-O-Alpha-D-Galactosyl-1D-Myo-Inositol Galactohydrolase, EC 3.2.1.22
   Galactinol + H2O <-> Galactose + L-Inositol  (cytosol)
   Genes: kit:CFP65_0498

19. Protein-N(Pai)-Phosphohistidine:D-Galactosamine N(Pai)-Phosphotransferase, EC 2.7.1.69
   D-Chondrosamine + Protein N-pros-phosphohistidine <-> D-Galactosamine 6-phosphate + Protein histidine  (cytosol)
   Genes: ppe:PEPE_0171

Genes: mli:MULP_03302, mgk:FSB76_29105, mick:B1A86_00008310, erf:FIU90_05980, mkn:MKAN_27430, dov:DSCO28_22000, mkn:MKAN_18430, mkn:MKAN_12610, sva:SVA_2032, mkn:MKAN_24285, mes:Meso_0785, hah:Halar_1616, mtu:Rv0806c, mkn:MKAN_05510, dco:SAMEA4475696_1400, mkn:MKAN_04160, mkn:MKAN_23490, mkn:MKAN_03635, mkn:MKAN_18970, alus:STSP2_02529, mkn:MKAN_14215, mkn:MKAN_18975, kit:CFP65_0498, ppe:PEPE_0171

Subsystem: Galactose metabolism